One subsystem of Photobacterium_phosphoreum_S19_bc15_testmultiplegenomes (TheMEMOLab/SalmonMicrobialGenomeAtlas_SMGA), a genome-scale metabolic model of Photobacterium phosphoreum: 5 reactions and 5 genes.
The model file names no subsystems; reactions are grouped by the subsystem or pathway that their identifiers have in BiGG, VMH, KEGG or MetaCyc, so a group may be only a fragment of its pathway.

1. sn Glycero 3 phosphocholine glycerophosphohydrolase, EC 3.1.4.2, 3.1.4.46
   H2O + Sn-Glycero-3-phosphocholine => H+ + Glycerol 3-phosphate + Choline  (cytosol)
   Genes: Photobacterium_phosphoreum_S19_bc15__testmultiplegenomes.RAST.CDS.3147

2. sn Glycerol 3 phosphate NAD plus 2 oxidoreductase, EC 1.1.1.8, 1.1.1.94
   NAD+ + Glycerol 3-phosphate <=> H+ + NADH + Dihydroxyacetone phosphate  (cytosol)
   Genes: Photobacterium_phosphoreum_S19_bc15__testmultiplegenomes.RAST.CDS.520

3. sn Glycerol 3 phosphate NADP plus 2 oxidoreductase, EC 1.1.1.94
   NADP+ + Glycerol 3-phosphate <=> H+ + NADPH + Dihydroxyacetone phosphate  (cytosol)
   Genes: Photobacterium_phosphoreum_S19_bc15__testmultiplegenomes.RAST.CDS.520

4. sn Glycerol 3 phosphate acceptor 2 oxidoreductase, EC 1.1.5.3, 1.1.99.5
   H+ + FAD + Glycerol 3-phosphate <=> FADH2 + Dihydroxyacetone phosphate  (cytosol)
   Genes: Photobacterium_phosphoreum_S19_bc15__testmultiplegenomes.RAST.CDS.1490 or Photobacterium_phosphoreum_S19_bc15__testmultiplegenomes.RAST.CDS.1489 or Photobacterium_phosphoreum_S19_bc15__testmultiplegenomes.RAST.CDS.452

5. sn Glycero 3 phosphoethanolamine glycerophosphohydrolase, EC 3.1.4.2, 3.1.4.46
   H2O + Sn-Glycero-3-phosphoethanolamine => H+ + Glycerol 3-phosphate + Ethanolamine  (cytosol)
   Genes: Photobacterium_phosphoreum_S19_bc15__testmultiplegenomes.RAST.CDS.3147

Genes: Photobacterium_phosphoreum_S19_bc15__testmultiplegenomes.RAST.CDS.520, Photobacterium_phosphoreum_S19_bc15__testmultiplegenomes.RAST.CDS.1490, Photobacterium_phosphoreum_S19_bc15__testmultiplegenomes.RAST.CDS.1489, Photobacterium_phosphoreum_S19_bc15__testmultiplegenomes.RAST.CDS.452, Photobacterium_phosphoreum_S19_bc15__testmultiplegenomes.RAST.CDS.3147

Subsystem: Glycerophospholipid metabolism